MapMan bin: Cell cycle organisation > mitosis and meiosis > chromosome segregation > centromere assembly and maintenance > histone H3 variant (CENH3)
Species: Lactuca sativa
Database: MapMan bin assignment (PLAZA 5.0)
Identifier: 13.3.2.2.3
Parent bin: Cell cycle organisation > mitosis and meiosis > chromosome segregation > centromere assembly and maintenance

Genes assigned to this bin (1):
- Lsat_1_v5_gn_2_63440
